Organism: Manihot esculenta
Source: CassavaCyc enzyme list, placed on PMN pathways by enzyme name (computationally predicted pathway/genome database)

Reaction steps:
1. a [glycerolipid]-linoleate + 2 ferrocytochrome b5 + dioxygen + 2 H+ => a [glycerolipid]-vernolate + 2 ferricytochrome b5 + H2O (EC 1.14.18)
   enzyme: linoleate 12-epoxygenase, encoded by Manes.16G010300, Manes.17G005000, Manes.17G036900, Manes.08G159700, Manes.08G159800, Manes.13G121150, Manes.07G091600, Manes.09G130200

Genes (8): Manes.16G010300, Manes.17G005000, Manes.17G036900, Manes.08G159700, Manes.08G159800, Manes.13G121150, Manes.07G091600, Manes.09G130200

This is the pathway vernolate biosynthesis I

Identifier: PWY-6014
Synonyms: vernolic acid biosynthesis I
Pathway class: Vernolate Biosynthesis
Linked pathways: a [glycerolipid]-linoleate -> linoleate biosynthesis I (plants)
Evidence in the reference record: computational

Summary (from the reference record of this pathway):
Vernolic acid is an unusual fatty acid containing an epoxy bond. It was found in high concentration in seed oils of the Vernonia sp, Crepis palaestina as well as Euphorbia lagascae (from 60 up to 75%). Epoxy fatty acids are widely used as plastisizers. Divergent classes of enzymes have been reported to catalyze the synthesis of vernolic acid from linoleic acid. In developing seeds of Euphorbia lagascae, the epoxidation reaction can be catalyzed by a cytochrome P450 which acts on linoleic acid bound to phosphatidylcholine [PMID 8489257] as well as on free linoleic acids [PMID 8267615]. A peroxygenase was also reported in this plant to epoxidize free linoleic acid to vernolic acid [PMID 8267615]. In contrast, in Crepis palaestina, a fatty acid desaturase-like enzyme is involved [PMID 9572738].
